RNA processing > pre-mRNA splicing > U2-type-intron-specific major spliceosome > U2 small nuclear ribonucleoprotein particle (snRNP) > splicing factor 3A complex
Oryza alta, MapMan bin assignment (PLAZA 5.0)

Identifier: 16.2.1.2.3
Parent bin: RNA processing > pre-mRNA splicing > U2-type-intron-specific major spliceosome > U2 small nuclear ribonucleoprotein particle (snRNP)
Child terms with annotated genes: RNA processing > pre-mRNA splicing > U2-type-intron-specific major spliceosome > U2 small nuclear ribonucleoprotein particle (snRNP) > splicing factor 3A complex > component SF3A1 (2); RNA processing > pre-mRNA splicing > U2-type-intron-specific major spliceosome > U2 small nuclear ribonucleoprotein particle (snRNP) > splicing factor 3A complex > component SF3A2 (2); RNA processing > pre-mRNA splicing > U2-type-intron-specific major spliceosome > U2 small nuclear ribonucleoprotein particle (snRNP) > splicing factor 3A complex > component SF3A3 (2)

RNA processing > pre-mRNA splicing > U2-type-intron-specific major spliceosome > U2 small nuclear ribonucleoprotein particle (snRNP) > splicing factor 3A complex > component SF3A1 (2):
- GWHGAZTO017414
- GWHGAZTO069124

RNA processing > pre-mRNA splicing > U2-type-intron-specific major spliceosome > U2 small nuclear ribonucleoprotein particle (snRNP) > splicing factor 3A complex > component SF3A2 (2):
GWHGAZTO001652 GWHGAZTO023227

RNA processing > pre-mRNA splicing > U2-type-intron-specific major spliceosome > U2 small nuclear ribonucleoprotein particle (snRNP) > splicing factor 3A complex > component SF3A3 (2):
GWHGAZTO026373, GWHGAZTO076286
